Organism: Salvia bowleyana
Source: MapMan bin assignment (PLAZA 5.0)

Genes assigned to this bin (3):
- SalBow3G0329
- SalBow6G2088
- SalBow6G5146

MapMan bin: Cell wall organisation > hemicellulose > arabinogalactan > modification > beta-1,3-galactosidase (GH43)
Identifier: 21.2.5.2.1
Parent bin: Cell wall organisation > hemicellulose > arabinogalactan > modification
